Protein lipoylation via endogenous pathway in Streptomyces griseoaurantiacus

Class: Protein modification. Proteins placed by automatic annotation (unreviewed entries).

Sub-pathway: protein N(6)-(lipoyl)lysine from octanoyl-[acyl-carrier-protein]
Step 1 of 2: lipoyl(octanoyl) transferase (EC 2.3.1.181). Genes: lipB (OHN36_23990, A0A1G7PMK3)
  octanoyl-[ACP] + L-lysyl-[protein] = N(6)-octanoyl-L-lysyl-[protein] + holo-[ACP] + H(+) [RHEA:17665]
